Organism: Beggiatoa alba B18LD. Proteins placed by automatic annotation (unreviewed entries).

Sub-pathway: 3-deoxy-D-manno-octulosonate from D-ribulose 5-phosphate
Step 2 of 3: 3-deoxy-8-phosphooctulonate synthase (EC 2.5.1.55). Genes: kdsA (BegalDRAFT_1763, I3CG96)
  D-arabinose 5-phosphate + phosphoenolpyruvate + H2O = 3-deoxy-alpha-D-manno-2-octulosonate-8-phosphate + phosphate [RHEA:14053]

Pathway: 3-deoxy-D-manno-octulosonate biosynthesis (carbohydrate biosynthesis) in Beggiatoa alba B18LD.
